Cell wall organisation > cellulose > cellulose synthase complex (CSC) > CSC components
Utricularia gibba, MapMan bin assignment (PLAZA 5.0)

Identifier: 21.1.1.1
Parent bin: Cell wall organisation > cellulose > cellulose synthase complex (CSC)
Child terms with annotated genes: Cell wall organisation > cellulose > cellulose synthase complex (CSC) > CSC components > cellulose synthase (CesA) (16); Cell wall organisation > cellulose > cellulose synthase complex (CSC) > CSC components > class-A endo-1,4-beta-glucanase (KOR) (3)

Cell wall organisation > cellulose > cellulose synthase complex (CSC) > CSC components > cellulose synthase (CesA) (16):
- unitig_26.g9280
- unitig_899.g14997
- unitig_46.g17899
- unitig_82.g27120
- unitig_46.g18062
- unitig_62.g23915
- unitig_748.g8253
- unitig_749.g14332
- unitig_699.g19594
- unitig_749.g13835
- unitig_899.g14625
- unitig_60.g25731
- unitig_46.g18051
- unitig_37.g12935
- unitig_62.g23489
- unitig_0.g474

Cell wall organisation > cellulose > cellulose synthase complex (CSC) > CSC components > class-A endo-1,4-beta-glucanase (KOR) (3):
- unitig_699.g19079
- unitig_22.g6139
- unitig_27.g24935
